# Nitrotoluene degradation - Brucella anthropi OAB
KEGG pathway oah00633
Organism: Brucella anthropi OAB (Prokaryotes > Bacteria > Alphaproteobacteria > Brucella)
Projected from a reference pathway through KEGG orthologs, so not all of it need apply to this organism.
Class: Metabolism > Xenobiotics biodegradation and metabolism

Reactions:
* Trinitrotoluene => 4-Hydroxylamino-2,6-dinitrotoluene. Trinitrotoluene + 2 NADPH + 2 H+ <=> 4-Hydroxylamino-2,6-dinitrotoluene + 2 NADP+ + H2O (R08014, EC 1.-.-.-). Catalysed by N-ethylmaleimide reductase: DR92_1035.
* Trinitrotoluene => 4-Hydroxylamino-2,6-dinitrotoluene. Trinitrotoluene + 2 NADH + 2 H+ <=> 4-Hydroxylamino-2,6-dinitrotoluene + 2 NAD+ + H2O (R08017, EC 1.-.-.-). Catalysed by N-ethylmaleimide reductase: DR92_1035.
* Trinitrotoluene => 2-Hydroxylamino-4,6-dinitrotoluene. Trinitrotoluene + 2 NADH + 2 H+ <=> 2-Hydroxylamino-4,6-dinitrotoluene + 2 NAD+ + H2O (R08042, EC 1.-.-.-). Catalysed by N-ethylmaleimide reductase: DR92_1035.
* 2,4-Dinitrotoluene => 4-Methyl-5-nitrocatechol. 2,4-Dinitrotoluene + NADH + Oxygen + H+ <=> 4-Methyl-5-nitrocatechol + NAD+ + Nitrite (R09233, EC 1.14.12.24). Catalysed by naphthalene 1,2-dioxygenase ferredoxin reductase component: DR92_3251, DR92_4202.
